Cobalamin transport and metabolism - Lysobacter antibioticus ATCC 29479
KEGG pathway laq04980
Organism: Lysobacter antibioticus ATCC 29479 (Prokaryotes > Bacteria > other Gammaproteobacteria > Lysobacter)
The steps and any description are KEGG's general ones. This genome's genes are matched to them by orthology.
Class: Organismal Systems > Digestive system

## Interactions and regulation (reference wiring, genes placed by orthology)
- Key: -> activation, -| inhibition, => induced expression, =| repressed expression, --- binding, -+- dissociation, ..> indirect effect, -/- lost interaction, ... state change.
- GLA29479_4946 [MMAB] -> Cob(II)alamin (binding/association)

## Genes
- GLA29479_4946: ATP:cob(I)alamin adenosyltransferase, putative [K00798; EC 2.5.1.17]
- GLA29479_1121: homocysteine S-methyltransferase family protein [K00548; EC 2.1.1.13]
- metH (GLA29479_1122): methionine synthase [K00548; EC 2.1.1.13]
